A KEGG organism pathway
Organism: Peromyscus maniculatus bairdii (prairie deer mouse) (Eukaryotes > Animals > Mammals > Rodents)
Genes are placed on KEGG's reference pathway by orthology. The organism may not use every step.
Only part of this genome's gene assignments is listed here.

Reaction sequence 1
(1) Palmitoyl-CoA => trans-Hexadec-2-enoyl-CoA. Palmitoyl-CoA + FAD <=> trans-Hexadec-2-enoyl-CoA + FADH2 (R01279, EC 1.3.3.6, 1.3.8.7, 1.3.8.8, 1.3.8.9). Catalysed by acyl-CoA oxidase: Acox1 (102912524), Acox3 (102924658); acyl-CoA dehydrogenase: Acadm (102907905); long-chain-acyl-CoA dehydrogenase: Acadl (102927086); very long chain acyl-CoA dehydrogenase: Acadvl (102908297).
(2) trans-Hexadec-2-enoyl-CoA <=> (S)-3-Hydroxyhexadecanoyl-CoA. (S)-3-Hydroxyhexadecanoyl-CoA <=> trans-Hexadec-2-enoyl-CoA + H2O (R04738, EC 4.2.1.17). Catalysed by enoyl-CoA hydratase: Echs1 (102918810); enoyl-CoA hydratase / 3-hydroxyacyl-CoA dehydrogenase / 3,2-trans-enoyl-CoA isomerase: Ehhadh (102908583); enoyl-CoA hydratase / long-chain 3-hydroxyacyl-CoA dehydrogenase: Hadha (102911658).
(3) (S)-3-Hydroxyhexadecanoyl-CoA <=> 3-Oxopalmitoyl-CoA. (S)-3-Hydroxyhexadecanoyl-CoA + NAD+ <=> 3-Oxopalmitoyl-CoA + NADH + H+ (R04737, EC 1.1.1.211, 1.1.1.35). Catalysed by 3-hydroxyacyl-CoA dehydrogenase: Hadh (102905727); enoyl-CoA hydratase / 3-hydroxyacyl-CoA dehydrogenase / 3,2-trans-enoyl-CoA isomerase: Ehhadh; enoyl-CoA hydratase / long-chain 3-hydroxyacyl-CoA dehydrogenase: Hadha.
(4) 3-Oxopalmitoyl-CoA <=> Tetradecanoyl-CoA + Acetyl-CoA. Tetradecanoyl-CoA + Acetyl-CoA <=> CoA + 3-Oxopalmitoyl-CoA (R03991, EC 2.3.1.16). Catalysed by acetyl-CoA acyltransferase 2: Acaa2 (102912094); acetyl-CoA acyltransferase: Hadhb (102910524); acetyl-CoA acyltransferase 1: 102920646.
(5) Tetradecanoyl-CoA => trans-Tetradec-2-enoyl-CoA. Tetradecanoyl-CoA + FAD <=> trans-Tetradec-2-enoyl-CoA + FADH2 (R03990, EC 1.3.3.6, 1.3.8.7, 1.3.8.8, 1.3.8.9). Catalysed by acyl-CoA oxidase: Acox1, Acox3; acyl-CoA dehydrogenase: Acadm; long-chain-acyl-CoA dehydrogenase: Acadl; very long chain acyl-CoA dehydrogenase: Acadvl.
(6) trans-Tetradec-2-enoyl-CoA <=> (S)-3-Hydroxytetradecanoyl-CoA. (S)-3-Hydroxytetradecanoyl-CoA <=> trans-Tetradec-2-enoyl-CoA + H2O (R04740, EC 4.2.1.17). Catalysed by enoyl-CoA hydratase: Echs1; enoyl-CoA hydratase / 3-hydroxyacyl-CoA dehydrogenase / 3,2-trans-enoyl-CoA isomerase: Ehhadh; enoyl-CoA hydratase / long-chain 3-hydroxyacyl-CoA dehydrogenase: Hadha.
(7) (S)-3-Hydroxytetradecanoyl-CoA <=> 3-Oxotetradecanoyl-CoA. (S)-3-Hydroxytetradecanoyl-CoA + NAD+ <=> 3-Oxotetradecanoyl-CoA + NADH (R04739, EC 1.1.1.211, 1.1.1.35). Catalysed by 3-hydroxyacyl-CoA dehydrogenase: Hadh; enoyl-CoA hydratase / 3-hydroxyacyl-CoA dehydrogenase / 3,2-trans-enoyl-CoA isomerase: Ehhadh; enoyl-CoA hydratase / long-chain 3-hydroxyacyl-CoA dehydrogenase: Hadha.
(8) 3-Oxotetradecanoyl-CoA <=> Lauroyl-CoA + Acetyl-CoA. Lauroyl-CoA + Acetyl-CoA <=> CoA + 3-Oxotetradecanoyl-CoA (R03858, EC 2.3.1.16). Catalysed by acetyl-CoA acyltransferase 2: Acaa2; acetyl-CoA acyltransferase: Hadhb; acetyl-CoA acyltransferase 1: 102920646.
(9) Lauroyl-CoA => 2-trans-Dodecenoyl-CoA. Lauroyl-CoA + FAD <=> 2-trans-Dodecenoyl-CoA + FADH2 (R03857, EC 1.3.3.6, 1.3.8.7, 1.3.8.8). Catalysed by acyl-CoA oxidase: Acox1, Acox3; acyl-CoA dehydrogenase: Acadm; long-chain-acyl-CoA dehydrogenase: Acadl.
(10) 2-trans-Dodecenoyl-CoA <=> (S)-3-Hydroxydodecanoyl-CoA. (S)-3-Hydroxydodecanoyl-CoA <=> 2-trans-Dodecenoyl-CoA + H2O (R04170, EC 4.2.1.17). Catalysed by enoyl-CoA hydratase: Echs1; enoyl-CoA hydratase / 3-hydroxyacyl-CoA dehydrogenase / 3,2-trans-enoyl-CoA isomerase: Ehhadh; enoyl-CoA hydratase / long-chain 3-hydroxyacyl-CoA dehydrogenase: Hadha.
(11) (S)-3-Hydroxydodecanoyl-CoA <=> 3-Oxododecanoyl-CoA. (S)-3-Hydroxydodecanoyl-CoA + NAD+ <=> 3-Oxododecanoyl-CoA + NADH + H+ (R04741, EC 1.1.1.211, 1.1.1.35). Catalysed by 3-hydroxyacyl-CoA dehydrogenase: Hadh; enoyl-CoA hydratase / 3-hydroxyacyl-CoA dehydrogenase / 3,2-trans-enoyl-CoA isomerase: Ehhadh; enoyl-CoA hydratase / long-chain 3-hydroxyacyl-CoA dehydrogenase: Hadha.
(12) 3-Oxododecanoyl-CoA <=> Decanoyl-CoA + Acetyl-CoA. Decanoyl-CoA + Acetyl-CoA <=> CoA + 3-Oxododecanoyl-CoA (R04742, EC 2.3.1.16). Catalysed by acetyl-CoA acyltransferase 2: Acaa2; acetyl-CoA acyltransferase: Hadhb; acetyl-CoA acyltransferase 1: 102920646.
(13) Decanoyl-CoA => trans-Dec-2-enoyl-CoA. Decanoyl-CoA + FAD <=> trans-Dec-2-enoyl-CoA + FADH2 (R04754, EC 1.3.3.6, 1.3.8.7, 1.3.8.8). Catalysed by acyl-CoA oxidase: Acox1, Acox3; acyl-CoA dehydrogenase: Acadm; long-chain-acyl-CoA dehydrogenase: Acadl.
(14) trans-Dec-2-enoyl-CoA <=> (S)-Hydroxydecanoyl-CoA. (S)-Hydroxydecanoyl-CoA <=> trans-Dec-2-enoyl-CoA + H2O (R04744, EC 4.2.1.17). Catalysed by enoyl-CoA hydratase: Echs1; enoyl-CoA hydratase / 3-hydroxyacyl-CoA dehydrogenase / 3,2-trans-enoyl-CoA isomerase: Ehhadh; enoyl-CoA hydratase / long-chain 3-hydroxyacyl-CoA dehydrogenase: Hadha.
(15) (S)-Hydroxydecanoyl-CoA <=> 3-Oxodecanoyl-CoA. (S)-Hydroxydecanoyl-CoA + NAD+ <=> 3-Oxodecanoyl-CoA + NADH + H+ (R04743, EC 1.1.1.211, 1.1.1.35). Catalysed by 3-hydroxyacyl-CoA dehydrogenase: Hadh; enoyl-CoA hydratase / 3-hydroxyacyl-CoA dehydrogenase / 3,2-trans-enoyl-CoA isomerase: Ehhadh; enoyl-CoA hydratase / long-chain 3-hydroxyacyl-CoA dehydrogenase: Hadha.
(16) 3-Oxodecanoyl-CoA <=> Octanoyl-CoA + Acetyl-CoA. Octanoyl-CoA + Acetyl-CoA <=> CoA + 3-Oxodecanoyl-CoA (R03778, EC 2.3.1.16). Catalysed by acetyl-CoA acyltransferase 2: Acaa2; acetyl-CoA acyltransferase: Hadhb; acetyl-CoA acyltransferase 1: 102920646.
(17) Octanoyl-CoA => trans-Oct-2-enoyl-CoA. Octanoyl-CoA + FAD <=> trans-Oct-2-enoyl-CoA + FADH2 (R03777, EC 1.3.3.6, 1.3.8.7, 1.3.8.8). Catalysed by acyl-CoA oxidase: Acox1, Acox3; acyl-CoA dehydrogenase: Acadm; long-chain-acyl-CoA dehydrogenase: Acadl.
(18) trans-Oct-2-enoyl-CoA <=> (S)-3-Hydroxyoctanoyl-CoA. (S)-3-Hydroxyoctanoyl-CoA <=> trans-Oct-2-enoyl-CoA + H2O (R04746, EC 4.2.1.17). Catalysed by enoyl-CoA hydratase: Echs1; enoyl-CoA hydratase / 3-hydroxyacyl-CoA dehydrogenase / 3,2-trans-enoyl-CoA isomerase: Ehhadh; enoyl-CoA hydratase / long-chain 3-hydroxyacyl-CoA dehydrogenase: Hadha.
(19) (S)-3-Hydroxyoctanoyl-CoA <=> 3-Oxooctanoyl-CoA. (S)-3-Hydroxyoctanoyl-CoA + NAD+ <=> 3-Oxooctanoyl-CoA + NADH + H+ (R04745, EC 1.1.1.211, 1.1.1.35). Catalysed by 3-hydroxyacyl-CoA dehydrogenase: Hadh; enoyl-CoA hydratase / 3-hydroxyacyl-CoA dehydrogenase / 3,2-trans-enoyl-CoA isomerase: Ehhadh; enoyl-CoA hydratase / long-chain 3-hydroxyacyl-CoA dehydrogenase: Hadha.
(20) 3-Oxooctanoyl-CoA <=> Hexanoyl-CoA + Acetyl-CoA. Hexanoyl-CoA + Acetyl-CoA <=> CoA + 3-Oxooctanoyl-CoA (R04747, EC 2.3.1.16). Catalysed by acetyl-CoA acyltransferase 2: Acaa2; acetyl-CoA acyltransferase: Hadhb; acetyl-CoA acyltransferase 1: 102920646.
(21) Hexanoyl-CoA => trans-Hex-2-enoyl-CoA. Hexanoyl-CoA + FAD <=> trans-Hex-2-enoyl-CoA + FADH2 (R04751, EC 1.3.3.6, 1.3.8.1, 1.3.8.5, 1.3.8.7, 1.3.8.8). Catalysed by acyl-CoA oxidase: Acox1, Acox3; butyryl-CoA dehydrogenase: Acads (102907913); acyl-CoA dehydrogenase: Acadm; long-chain-acyl-CoA dehydrogenase: Acadl; short-chain 2-methylacyl-CoA dehydrogenase: Acadsb (102910748).
(22) trans-Hex-2-enoyl-CoA <=> (S)-Hydroxyhexanoyl-CoA. (S)-Hydroxyhexanoyl-CoA <=> trans-Hex-2-enoyl-CoA + H2O (R04749, EC 4.2.1.17). Catalysed by enoyl-CoA hydratase: Echs1; enoyl-CoA hydratase / 3-hydroxyacyl-CoA dehydrogenase / 3,2-trans-enoyl-CoA isomerase: Ehhadh; enoyl-CoA hydratase / long-chain 3-hydroxyacyl-CoA dehydrogenase: Hadha.
(23) (S)-Hydroxyhexanoyl-CoA <=> 3-Oxohexanoyl-CoA. (S)-Hydroxyhexanoyl-CoA + NAD+ <=> 3-Oxohexanoyl-CoA + NADH + H+ (R04748, EC 1.1.1.211, 1.1.1.35). Catalysed by 3-hydroxyacyl-CoA dehydrogenase: Hadh; enoyl-CoA hydratase / 3-hydroxyacyl-CoA dehydrogenase / 3,2-trans-enoyl-CoA isomerase: Ehhadh; enoyl-CoA hydratase / long-chain 3-hydroxyacyl-CoA dehydrogenase: Hadha.
(24) 3-Oxohexanoyl-CoA <=> Butanoyl-CoA + Acetyl-CoA. Acetyl-CoA + Butanoyl-CoA <=> CoA + 3-Oxohexanoyl-CoA (R01177, EC 2.3.1.16, 2.3.1.9). Catalysed by acetyl-CoA C-acetyltransferase: Acat1 (102925324); acetyl-CoA acyltransferase 2: Acaa2; acetyl-CoA acyltransferase: Hadhb; acetyl-CoA acyltransferase 1: 102920646.
(25) Butanoyl-CoA => Crotonoyl-CoA. Butanoyl-CoA + FAD <=> FADH2 + Crotonoyl-CoA (R01175, EC 1.3.3.6, 1.3.8.1, 1.3.8.7). Catalysed by acyl-CoA oxidase: Acox1, Acox3; butyryl-CoA dehydrogenase: Acads; acyl-CoA dehydrogenase: Acadm; short-chain 2-methylacyl-CoA dehydrogenase: Acadsb.
(26) Crotonoyl-CoA <=> (S)-3-Hydroxybutanoyl-CoA. (S)-3-Hydroxybutanoyl-CoA <=> Crotonoyl-CoA + H2O (R03026, EC 4.2.1.17). Catalysed by enoyl-CoA hydratase: Echs1; enoyl-CoA hydratase / 3-hydroxyacyl-CoA dehydrogenase / 3,2-trans-enoyl-CoA isomerase: Ehhadh; enoyl-CoA hydratase / long-chain 3-hydroxyacyl-CoA dehydrogenase: Hadha.
(27) (S)-3-Hydroxybutanoyl-CoA <=> Acetoacetyl-CoA. (S)-3-Hydroxybutanoyl-CoA + NAD+ <=> Acetoacetyl-CoA + NADH + H+ (R01975, EC 1.1.1.35). Catalysed by 3-hydroxyacyl-CoA dehydrogenase: Hadh; enoyl-CoA hydratase / 3-hydroxyacyl-CoA dehydrogenase / 3,2-trans-enoyl-CoA isomerase: Ehhadh.
(28) Acetoacetyl-CoA <=> Acetyl-CoA. 2 Acetyl-CoA <=> CoA + Acetoacetyl-CoA (R00238, EC 2.3.1.16, 2.3.1.9). Catalysed by acetyl-CoA C-acetyltransferase: Acat1; acetyl-CoA acyltransferase 2: Acaa2; acetyl-CoA acyltransferase: Hadhb; acetyl-CoA acyltransferase 1: 102920646.

Further reactions
- Hexadecanoic acid <=> Palmitoyl-CoA. ATP + Hexadecanoic acid + CoA <=> AMP + Palmitoyl-CoA + Diphosphate (R01280, EC 6.2.1.3). Catalysed by long-chain-fatty-acid---CoA ligase: Acsl4 (102909530), Acsl1 (102909961), Acsl3 (102919536), Acsl5 (102924746), Acsl6 (102925912); long-chain-fatty-acid---CoA ligase: Acsbg2 (102912582), Acsbg1 (102924381).
- L-Palmitoylcarnitine => Palmitoyl-CoA. Palmitoyl-CoA + L-Carnitine <=> CoA + L-Palmitoylcarnitine (R01923, EC 2.3.1.21). Catalysed by carnitine O-palmitoyltransferase 1, liver isoform: Cpt1a (102923202); carnitine O-palmitoyltransferase 2: Cpt2 (102910656); carnitine O-palmitoyltransferase 1, muscle isoform: Cpt1b (102923480); carnitine O-palmitoyltransferase 1, brain isoform: Cpt1c (102911009).
- Glutaryl-CoA => Crotonoyl-CoA. Glutaryl-CoA + FAD <=> FADH2 + Crotonoyl-CoA + CO2 (R02487, EC 1.3.8.6). Catalysed by glutaryl-CoA dehydrogenase: Gcdh (102903391).
- cis,cis-3,6-Dodecadienoyl-CoA <=> trans,cis-Lauro-2,6-dienoyl-CoA (R04756, EC 5.3.3.8). Catalysed by enoyl-CoA hydratase / 3-hydroxyacyl-CoA dehydrogenase / 3,2-trans-enoyl-CoA isomerase: Ehhadh.
- Primary alcohol <=> Aldehyde. Primary alcohol + NAD+ <=> Aldehyde + NADH + H+ (R00623, EC 1.1.1.1). Catalysed by S-(hydroxymethyl)glutathione dehydrogenase / alcohol dehydrogenase: 102917102; alcohol dehydrogenase 1/7: Adh7 (102918311); alcohol dehydrogenase 6: 102917683; alcohol dehydrogenase 4: 102916796.
- Aldehyde <=> Fatty acid. Aldehyde + NAD+ + H2O <=> Fatty acid + NADH + H+ (R00631, EC 1.2.1.3). Catalysed by aldehyde dehydrogenase (NAD+): Aldh3a2 (102908721), Aldh2 (102922105), Aldh1b1 (102924712); aldehyde dehydrogenase family 9 member A1: Aldh9a1 (102913414); aldehyde dehydrogenase family 7 member A1: Aldh7a1 (102923309).
- Fatty acid => omega-Hydroxy fatty acid. Fatty acid + Oxygen + [Reduced NADPH---hemoprotein reductase] <=> omega-Hydroxy fatty acid + [Oxidized NADPH---hemoprotein reductase] + H2O (R01348, EC 1.14.14.80). Catalysed by long-chain fatty acid omega-monooxygenase: Cyp2u1 (102905412).

The pathway described above: Fatty acid degradation - Peromyscus maniculatus bairdii (prairie deer mouse)
KEGG pathway pmav00071
Class: Metabolism > Lipid metabolism

Modules complete in this genome
- beta-Oxidation, acyl-CoA synthesis (M00086)
- beta-Oxidation (M00087)
